Vitamin B12 metabolism in Paeniclostridium sordellii R32921
Subsystem of AGORA2 Paeniclostridium sordellii R32921, a genome-scale metabolic model of Paeniclostridium sordellii R32921, version 2.01. It holds 23 reactions and 12 genes.
Reactions are grouped by the subsystem they have in other AGORA2 strains.

1. adenosylcobyric acid synthase (glutamine-hydrolysing), EC 6.3.5.10
   Adenosyl cobyrinate diamide + 4 ATP + 4 L-glutamine + 4 Water → adenosyl-cobyric acid + 4 ADP + 4 L-glutamate + 4 proton + 4 hydrogenphosphate  (cytoplasm)
   Genes: Paeniclostridium_sordellii_R32921__.RAST.CDS.3332

2. adenosylcobinamide-phosphate synthase, EC 6.3.1.10
   adenosyl-cobyric acid + 1-Aminopropan-2-ol + ATP → Adenosyl cobinamide + ADP + proton + hydrogenphosphate  (cytoplasm)
   Genes: Paeniclostridium_sordellii_R32921__.RAST.CDS.3334

3. Adenosyl cobinamide kinase, EC 2.7.1.156
   Adenosyl cobinamide + ATP → Adenosyl cobinamide phosphate + ADP + proton  (cytoplasm)
   Genes: Paeniclostridium_sordellii_R32921__.RAST.CDS.3329

4. Adenosyl cobinamide phosphate guanyltransferase, EC 2.7.1.156
   Adenosyl cobinamide phosphate + GTP + proton → Adenosine-GDP-cobinamide + Diphosphate  (cytoplasm)
   Genes: Paeniclostridium_sordellii_R32921__.RAST.CDS.3329

5. Adenosylcobalamin 5-phosphate synthase, EC 3.1.3.73
   Adenosine-GDP-cobinamide + N1-(alpha-D-ribosyl)-5,6-dimethylbenzimidazole → Adenosylcobalamin + GMP + proton  (cytoplasm)
   Genes: Paeniclostridium_sordellii_R32921__.RAST.CDS.3330

6. Adenosyl cobinamide kinase (GTP), EC 2.7.1.156
   Adenosyl cobinamide + GTP → Adenosyl cobinamide phosphate + GDP + proton  (cytoplasm)
   Genes: Paeniclostridium_sordellii_R32921__.RAST.CDS.3329

7. Cobinamide adenyltransferase, EC 2.5.1.17
   ATP + Cobinamide + proton ⇌ Adenosyl cobinamide + triphosphate(5-)  (cytoplasm)

8. adenosylcobinamide-phosphate synthase, EC 6.3.1.10
   adenosyl-cobyric acid + D-1-Aminopropan-2-ol O-phosphate + ATP → Adenosyl cobinamide phosphate + ADP + proton + hydrogenphosphate  (cytoplasm)
   Genes: Paeniclostridium_sordellii_R32921__.RAST.CDS.3334

9. precorrin-8X methylmutase, EC 5.4.1.2
   cobalt-precorrin 8 ⇌ Cobyrinate  (cytoplasm)
   Genes: Paeniclostridium_sordellii_R32921__.RAST.CDS.3337

10. Oxygen Independent coproporphyrinogen-III oxidase, EC 1.3.99.22
   2 S-Adenosyl-L-methionine + Coproporphyrinogen III → 2 Carbon dioxide + 2 5-Deoxyadenosine + 2 L-methionine + Protoporphyrinogen IX  (cytoplasm)

11. precorrin-3B C17-methyltransferase, EC 2.1.1.131
   S-Adenosyl-L-methionine + Precorrin 3B → S-Adenosyl-L-homocysteine + 3 proton + Precorrin 4  (cytoplasm)
   Genes: Paeniclostridium_sordellii_R32921__.RAST.CDS.3343

12. S adenosyl L methionine precorrin 1 C methyltransferase
   S-Adenosyl-L-methionine + Precorrin 1 ⇌ S-Adenosyl-L-homocysteine + dihydrosirohydrochlorin  (cytoplasm)
   Genes: Paeniclostridium_sordellii_R32921__.RAST.CDS.3349

13. S adenosyl L methionine uroporphyrinogen III C methyltransferase
   S-Adenosyl-L-methionine + Uroporphyrinogen III ⇌ S-Adenosyl-L-homocysteine + proton + Precorrin 1  (cytoplasm)
   Genes: Paeniclostridium_sordellii_R32921__.RAST.CDS.3349

14. precorrin-2 C20-methyltransferase, EC 2.1.1.130
   S-Adenosyl-L-methionine + dihydrosirohydrochlorin → S-Adenosyl-L-homocysteine + proton + Precorrin 3 A  (cytoplasm)
   Genes: Paeniclostridium_sordellii_R32921__.RAST.CDS.3346

15. precorrin-4 C11-methyltransferase, EC 2.1.1.133
   S-Adenosyl-L-methionine + Precorrin 4 → S-Adenosyl-L-homocysteine + proton + Precorrin 5  (cytoplasm)
   Genes: Paeniclostridium_sordellii_R32921__.RAST.CDS.3341

16. precorrin-8X methylmutase, EC 5.4.1.2
   proton + Precorrin 8 → Hydrogenobyrinate  (cytoplasm)
   Genes: Paeniclostridium_sordellii_R32921__.RAST.CDS.3337

17. alpha-ribazole 5-phosphate phosphatase, EC 3.1.3.-
   N1-(5-Phospho-alpha-D-ribosyl)-5,6-dimethylbenzimidazole + Water → hydrogenphosphate + N1-(alpha-D-ribosyl)-5,6-dimethylbenzimidazole  (cytoplasm)
   Genes: Paeniclostridium_sordellii_R32921__.RAST.CDS.3331

18. sirohydrochlorin cobaltochelatase, irreversible, EC 4.99.1.3
   Co2+ + sirohydrochlorin → cobalt-precorrin 2 + proton  (cytoplasm)
   Genes: Paeniclostridium_sordellii_R32921__.RAST.CDS.3345

19. precorrin-2 C20-methyltransferase, EC 2.1.1.130
   S-Adenosyl-L-methionine + cobalt-precorrin 2 → S-Adenosyl-L-homocysteine + cobalt-precorrin 3 + proton  (cytoplasm)
   Genes: Paeniclostridium_sordellii_R32921__.RAST.CDS.3346

20. precorrin-3B C17-methyltransferase, EC 2.1.1.131
   S-Adenosyl-L-methionine + cobalt-precorrin 3 → S-Adenosyl-L-homocysteine + cobalt-precorrin 4  (cytoplasm)
   Genes: Paeniclostridium_sordellii_R32921__.RAST.CDS.3343

21. precorrin-4 C11-methyltransferase, EC 2.1.1.133
   S-Adenosyl-L-methionine + cobalt-precorrin 4 → S-Adenosyl-L-homocysteine + cobalt-precorrin 5 + proton  (cytoplasm)
   Genes: Paeniclostridium_sordellii_R32921__.RAST.CDS.3341

22. sirohydrochlorin ferrochelatase, EC 2.1.1.107, 1.3.1.76, 4.99.1.4
   Fe2+ + sirohydrochlorin → 3 proton + Siroheme  (cytoplasm)
   Genes: Paeniclostridium_sordellii_R32921__.RAST.CDS.3345

23. threonine-phosphate decarboxylase, EC 4.1.1.81
   proton + L-Threonine O-3-phosphate → D-1-Aminopropan-2-ol O-phosphate + Carbon dioxide  (cytoplasm)
   Genes: Paeniclostridium_sordellii_R32921__.RAST.CDS.3335